Organism: Erigeron canadensis
Source: MapMan bin assignment (PLAZA 5.0)

Genes assigned to this bin (1):
- ECA233G3828

MapMan bin: Nucleotide metabolism > purines > ribonucleotide (RN) anabolism > phosphoribosyldiphosphate 5-amidotransferase
Identifier: 6.1.1.1
Parent bin: Nucleotide metabolism > purines > ribonucleotide (RN) anabolism
